Organism: Achlya hypogyna. Proteins placed by automatic annotation (unreviewed entries).

Sub-pathway: xanthine from guanine
Step 1 of 1: guanine deaminase (EC 3.5.4.3). Genes: ACHHYP_15317 (A0A1V9YB36)
  guanine + H2O + H(+) = xanthine + NH4(+) [RHEA:14665]

Pathway: guanine degradation (purine metabolism) in Achlya hypogyna.
